Fatty acid beta-oxidation in Corynebacterium glyciniphilum AJ 3170

Class: Lipid metabolism. Proteins placed by automatic annotation (unreviewed entries).

Member: 3-hydroxyacyl-CoA dehydrogenase (EC 1.1.1.35). Genes: fadB4 (CGLY_14945, X5EDF8)
  a (3S)-3-hydroxyacyl-CoA + NAD(+) = a 3-oxoacyl-CoA + NADH + H(+) [RHEA:22432]
